# TRIUR3_22131 targets

Organism: Triticum urartu
Source: PlantRegMap
Method: promoter scan with the factor's binding motif, no further support

Genes with the motif in their promoter (715):
EPlTURG00000000018, EPlTURG00000000107, EPlTURG00000000171, EPlTURG00000000185, EPlTURG00000000416, EPlTURG00000000422, EPlTURG00000000502, EPlTURG00000000585, EPlTURG00000000804, EPlTURG00000000846, EPlTURG00000001060, EPlTURG00000001221, EPlTURG00000001269, EPlTURG00000001399, EPlTURG00000001443, EPlTURG00000001460, EPlTURG00000001475, EPlTURG00000001504, EPlTURG00000001525, EPlTURG00000001527, EPlTURG00000001822, EPlTURG00000001854, EPlTURG00000002026, EPlTURG00000002081, EPlTURG00000002170,
EPlTURG00000002280, EPlTURG00000002530, EPlTURG00000002617, EPlTURG00000002618, EPlTURG00000002621, EPlTURG00000002671, EPlTURG00000010004, EPlTURG00000010088, TRIUR3_00081, TRIUR3_00383, TRIUR3_00390, TRIUR3_00395, TRIUR3_00406, TRIUR3_00420, TRIUR3_00503, TRIUR3_00590, TRIUR3_00593, TRIUR3_00659, TRIUR3_00705, TRIUR3_00793, TRIUR3_00798, TRIUR3_00799, TRIUR3_00845, TRIUR3_00859, TRIUR3_00873,
TRIUR3_00885, TRIUR3_00886, TRIUR3_00896, TRIUR3_00941, TRIUR3_01023, TRIUR3_01073, TRIUR3_01112, TRIUR3_01127, TRIUR3_01212, TRIUR3_01217, TRIUR3_01445, TRIUR3_01447, TRIUR3_01535, TRIUR3_01586, TRIUR3_01610, TRIUR3_01650, TRIUR3_01654, TRIUR3_01668, TRIUR3_01719, TRIUR3_01842, TRIUR3_01880, TRIUR3_01925, TRIUR3_01960, TRIUR3_02126, TRIUR3_02278,
TRIUR3_02354, TRIUR3_02396, TRIUR3_02462, TRIUR3_02506, TRIUR3_02511, TRIUR3_02595, TRIUR3_02665, TRIUR3_02716, TRIUR3_02774, TRIUR3_02779, TRIUR3_02798, TRIUR3_02838, TRIUR3_02869, TRIUR3_02870, TRIUR3_02906, TRIUR3_02954, TRIUR3_03121, TRIUR3_03154, TRIUR3_03158, TRIUR3_03161, TRIUR3_03223, TRIUR3_03234, TRIUR3_03356, TRIUR3_03397, TRIUR3_03403,
TRIUR3_03550, TRIUR3_03632, TRIUR3_03685, TRIUR3_03748, TRIUR3_03752, TRIUR3_03804, TRIUR3_03815, TRIUR3_03817, TRIUR3_03858, TRIUR3_03929, TRIUR3_04041, TRIUR3_04050, TRIUR3_04058, TRIUR3_04059, TRIUR3_04101, TRIUR3_04187, TRIUR3_04202, TRIUR3_04274, TRIUR3_04286, TRIUR3_04341, TRIUR3_04422, TRIUR3_04450, TRIUR3_04460, TRIUR3_04480, TRIUR3_04481,
TRIUR3_04484, TRIUR3_04528, TRIUR3_04545, TRIUR3_04555, TRIUR3_04559, TRIUR3_04702, TRIUR3_04773, TRIUR3_04854, TRIUR3_04934, TRIUR3_05052, TRIUR3_05118, TRIUR3_05178, TRIUR3_05238, TRIUR3_05243, TRIUR3_05338, TRIUR3_05379, TRIUR3_05445, TRIUR3_05501, TRIUR3_05511, TRIUR3_05515, TRIUR3_05516, TRIUR3_05561, TRIUR3_05704, TRIUR3_05743, TRIUR3_05840,
TRIUR3_05866, TRIUR3_06009, TRIUR3_06010, TRIUR3_06066, TRIUR3_06072, TRIUR3_06178, TRIUR3_06218, TRIUR3_06312, TRIUR3_06371, TRIUR3_06380, TRIUR3_06567, TRIUR3_06588, TRIUR3_06742, TRIUR3_06774, TRIUR3_06820, TRIUR3_06903, TRIUR3_06910, TRIUR3_06931, TRIUR3_06946, TRIUR3_06992, TRIUR3_07144, TRIUR3_07155, TRIUR3_07184, TRIUR3_07296, TRIUR3_07428,
TRIUR3_07439, TRIUR3_07513, TRIUR3_07526, TRIUR3_07568, TRIUR3_07587, TRIUR3_07603, TRIUR3_07657, TRIUR3_07719, TRIUR3_07743, TRIUR3_07752, TRIUR3_07755, TRIUR3_07876, TRIUR3_07938, TRIUR3_07957, TRIUR3_07963, TRIUR3_08042, TRIUR3_08066, TRIUR3_08104, TRIUR3_08187, TRIUR3_08222, TRIUR3_08227, TRIUR3_08242, TRIUR3_08383, TRIUR3_08395, TRIUR3_08398,
TRIUR3_08413, TRIUR3_08519, TRIUR3_08550, TRIUR3_08590, TRIUR3_08598, TRIUR3_08632, TRIUR3_08702, TRIUR3_08714, TRIUR3_08728, TRIUR3_08748, TRIUR3_08769, TRIUR3_08777, TRIUR3_08779, TRIUR3_08835, TRIUR3_08863, TRIUR3_08932, TRIUR3_08957, TRIUR3_08982, TRIUR3_09076, TRIUR3_09112, TRIUR3_09265, TRIUR3_09312, TRIUR3_09319, TRIUR3_09395, TRIUR3_09494,
TRIUR3_09592, TRIUR3_09718, TRIUR3_09783, TRIUR3_09816, TRIUR3_09818, TRIUR3_09961, TRIUR3_09970, TRIUR3_09977, TRIUR3_09982, TRIUR3_09986, TRIUR3_10228, TRIUR3_10289, TRIUR3_10311, TRIUR3_10542, TRIUR3_10601, TRIUR3_10615, TRIUR3_10638, TRIUR3_10690, TRIUR3_10747, TRIUR3_10762, TRIUR3_10781, TRIUR3_10794, TRIUR3_10852, TRIUR3_10859, TRIUR3_10905,
TRIUR3_10968, TRIUR3_11158, TRIUR3_11164, TRIUR3_11190, TRIUR3_11192, TRIUR3_11332, TRIUR3_11334, TRIUR3_11337, TRIUR3_11369, TRIUR3_11402, TRIUR3_11468, TRIUR3_11476, TRIUR3_11496, TRIUR3_11581, TRIUR3_11712, TRIUR3_11779, TRIUR3_11798, TRIUR3_11836, TRIUR3_11859, TRIUR3_11867, TRIUR3_11912, TRIUR3_11919, TRIUR3_11932, TRIUR3_11944, TRIUR3_11950,
TRIUR3_11968, TRIUR3_12028, TRIUR3_12080, TRIUR3_12119, TRIUR3_12126, TRIUR3_12185, TRIUR3_12441, TRIUR3_12442, TRIUR3_12474, TRIUR3_12495, TRIUR3_12557, TRIUR3_12567, TRIUR3_12592, TRIUR3_12608, TRIUR3_12681, TRIUR3_12839, TRIUR3_12928, TRIUR3_12970, TRIUR3_13027, TRIUR3_13050, TRIUR3_13083, TRIUR3_13133, TRIUR3_13141, TRIUR3_13144, TRIUR3_13278,
TRIUR3_13313, TRIUR3_13314, TRIUR3_13336, TRIUR3_13372, TRIUR3_13428, TRIUR3_13502, TRIUR3_13598, TRIUR3_13599, TRIUR3_13600, TRIUR3_13664, TRIUR3_13996, TRIUR3_14015, TRIUR3_14073, TRIUR3_14117, TRIUR3_14155, TRIUR3_14228, TRIUR3_14388, TRIUR3_14418, TRIUR3_14444, TRIUR3_14449, TRIUR3_14460, TRIUR3_14633, TRIUR3_14641, TRIUR3_14705, TRIUR3_14707,
TRIUR3_14742, TRIUR3_14783, TRIUR3_14819, TRIUR3_14826, TRIUR3_14847, TRIUR3_14935, TRIUR3_15028, TRIUR3_15063, TRIUR3_15240, TRIUR3_15285, TRIUR3_15392, TRIUR3_15393, TRIUR3_15459, TRIUR3_15470, TRIUR3_15525, TRIUR3_15576, TRIUR3_15610, TRIUR3_15640, TRIUR3_15667, TRIUR3_15761, TRIUR3_15890, TRIUR3_15929, TRIUR3_15978, TRIUR3_16009, TRIUR3_16086,
TRIUR3_16110, TRIUR3_16158, TRIUR3_16232, TRIUR3_16381, TRIUR3_16398, TRIUR3_16603, TRIUR3_16649, TRIUR3_16662, TRIUR3_16671, TRIUR3_16715, TRIUR3_16754, TRIUR3_16766, TRIUR3_16825, TRIUR3_16928, TRIUR3_16963, TRIUR3_17011, TRIUR3_17031, TRIUR3_17376, TRIUR3_17379, TRIUR3_17406, TRIUR3_17420, TRIUR3_17473, TRIUR3_17544, TRIUR3_17759, TRIUR3_17776,
TRIUR3_17839, TRIUR3_17944, TRIUR3_18134, TRIUR3_18146, TRIUR3_18185, TRIUR3_18214, TRIUR3_18244, TRIUR3_18310, TRIUR3_18366, TRIUR3_18422, TRIUR3_18513, TRIUR3_18514, TRIUR3_18516, TRIUR3_18518, TRIUR3_18536, TRIUR3_18570, TRIUR3_18573, TRIUR3_18593, TRIUR3_18613, TRIUR3_18791, TRIUR3_18948, TRIUR3_18992, TRIUR3_19031, TRIUR3_19109, TRIUR3_19161,
TRIUR3_19201, TRIUR3_19202, TRIUR3_19208, TRIUR3_19217, TRIUR3_19229, TRIUR3_19318, TRIUR3_19330, TRIUR3_19487, TRIUR3_19520, TRIUR3_19537, TRIUR3_19558, TRIUR3_19574, TRIUR3_19608, TRIUR3_19621, TRIUR3_19654, TRIUR3_19730, TRIUR3_19744, TRIUR3_19746, TRIUR3_19806, TRIUR3_19918, TRIUR3_19921, TRIUR3_19957, TRIUR3_19977, TRIUR3_20026, TRIUR3_20045,
TRIUR3_20051, TRIUR3_20171, TRIUR3_20191, TRIUR3_20195, TRIUR3_20247, TRIUR3_20248, TRIUR3_20264, TRIUR3_20281, TRIUR3_20318, TRIUR3_20370, TRIUR3_20404, TRIUR3_20557, TRIUR3_20565, TRIUR3_20642, TRIUR3_20673, TRIUR3_20707, TRIUR3_20902, TRIUR3_20913, TRIUR3_20968, TRIUR3_20984, TRIUR3_20990, TRIUR3_21022, TRIUR3_21042, TRIUR3_21053, TRIUR3_21301,
TRIUR3_21443, TRIUR3_21460, TRIUR3_21487, TRIUR3_21585, TRIUR3_21597, TRIUR3_21599, TRIUR3_21633, TRIUR3_21766, TRIUR3_21770, TRIUR3_21877, TRIUR3_21991, TRIUR3_22056, TRIUR3_22075, TRIUR3_22079, TRIUR3_22149, TRIUR3_22232, TRIUR3_22343, TRIUR3_22386, TRIUR3_22418, TRIUR3_22477, TRIUR3_22634, TRIUR3_22675, TRIUR3_22703, TRIUR3_22712, TRIUR3_22822,
TRIUR3_22922, TRIUR3_22929, TRIUR3_22935, TRIUR3_22970, TRIUR3_23010, TRIUR3_23019, TRIUR3_23037, TRIUR3_23092, TRIUR3_23118, TRIUR3_23203, TRIUR3_23264, TRIUR3_23401, TRIUR3_23494, TRIUR3_23552, TRIUR3_23586, TRIUR3_23643, TRIUR3_23646, TRIUR3_23661, TRIUR3_23777, TRIUR3_23821, TRIUR3_23913, TRIUR3_23923, TRIUR3_23997, TRIUR3_24056, TRIUR3_24074,
TRIUR3_24144, TRIUR3_24235, TRIUR3_24318, TRIUR3_24395, TRIUR3_24621, TRIUR3_24644, TRIUR3_24645, TRIUR3_24654, TRIUR3_24669, TRIUR3_24683, TRIUR3_24858, TRIUR3_24859, TRIUR3_24951, TRIUR3_24977, TRIUR3_24987, TRIUR3_25005, TRIUR3_25020, TRIUR3_25120, TRIUR3_25123, TRIUR3_25133, TRIUR3_25143, TRIUR3_25144, TRIUR3_25203, TRIUR3_25281, TRIUR3_25416,
TRIUR3_25682, TRIUR3_25694, TRIUR3_25834, TRIUR3_25856, TRIUR3_25874, TRIUR3_25916, TRIUR3_25997, TRIUR3_26008, TRIUR3_26059, TRIUR3_26128, TRIUR3_26129, TRIUR3_26138, TRIUR3_26157, TRIUR3_26264, TRIUR3_26329, TRIUR3_26365, TRIUR3_26405, TRIUR3_26423, TRIUR3_26542, TRIUR3_26723, TRIUR3_26749, TRIUR3_26786, TRIUR3_26861, TRIUR3_26874, TRIUR3_26894,
TRIUR3_26913, TRIUR3_27081, TRIUR3_27108, TRIUR3_27208, TRIUR3_27334, TRIUR3_27384, TRIUR3_27431, TRIUR3_27459, TRIUR3_27508, TRIUR3_27509, TRIUR3_27512, TRIUR3_27579, TRIUR3_27723, TRIUR3_27809, TRIUR3_27828, TRIUR3_27872, TRIUR3_27929, TRIUR3_27957, TRIUR3_28039, TRIUR3_28166, TRIUR3_28198, TRIUR3_28206, TRIUR3_28219, TRIUR3_28353, TRIUR3_28396,
TRIUR3_28416, TRIUR3_28420, TRIUR3_28491, TRIUR3_28506, TRIUR3_28615, TRIUR3_28635, TRIUR3_28661, TRIUR3_28662, TRIUR3_28680, TRIUR3_28730, TRIUR3_28738, TRIUR3_28755, TRIUR3_28763, TRIUR3_28822, TRIUR3_28867, TRIUR3_28918, TRIUR3_28941, TRIUR3_29012, TRIUR3_29020, TRIUR3_29041, TRIUR3_29106, TRIUR3_29142, TRIUR3_29202, TRIUR3_29237, TRIUR3_29324,
TRIUR3_29337, TRIUR3_29354, TRIUR3_29385, TRIUR3_29408, TRIUR3_29450, TRIUR3_29560, TRIUR3_29618, TRIUR3_29651, TRIUR3_29655, TRIUR3_29666, TRIUR3_29685, TRIUR3_29701, TRIUR3_29755, TRIUR3_29857, TRIUR3_29892, TRIUR3_29939, TRIUR3_29969, TRIUR3_29971, TRIUR3_29997, TRIUR3_30032, TRIUR3_30082, TRIUR3_30087, TRIUR3_30144, TRIUR3_30190, TRIUR3_30499,
TRIUR3_30517, TRIUR3_30532, TRIUR3_30540, TRIUR3_30553, TRIUR3_30630, TRIUR3_30648, TRIUR3_30695, TRIUR3_30697, TRIUR3_30755, TRIUR3_30836, TRIUR3_30848, TRIUR3_30946, TRIUR3_31025, TRIUR3_31105, TRIUR3_31111, TRIUR3_31243, TRIUR3_31254, TRIUR3_31332, TRIUR3_31360, TRIUR3_31377, TRIUR3_31403, TRIUR3_31424, TRIUR3_31573, TRIUR3_31615, TRIUR3_31641,
TRIUR3_31669, TRIUR3_31704, TRIUR3_31830, TRIUR3_31981, TRIUR3_31993, TRIUR3_32020, TRIUR3_32065, TRIUR3_32155, TRIUR3_32169, TRIUR3_32221, TRIUR3_32425, TRIUR3_32476, TRIUR3_32586, TRIUR3_32633, TRIUR3_32646, TRIUR3_32692, TRIUR3_32875, TRIUR3_32921, TRIUR3_32947, TRIUR3_33083, TRIUR3_33094, TRIUR3_33111, TRIUR3_33123, TRIUR3_33160, TRIUR3_33172,
TRIUR3_33245, TRIUR3_33270, TRIUR3_33279, TRIUR3_33341, TRIUR3_33364, TRIUR3_33390, TRIUR3_33408, TRIUR3_33474, TRIUR3_33503, TRIUR3_33541, TRIUR3_33591, TRIUR3_33700, TRIUR3_33701, TRIUR3_33743, TRIUR3_33754, TRIUR3_33758, TRIUR3_33781, TRIUR3_33876, TRIUR3_33957, TRIUR3_33989, TRIUR3_34084, TRIUR3_34283, TRIUR3_34327, TRIUR3_34344, TRIUR3_34357,
TRIUR3_34423, TRIUR3_34425, TRIUR3_34440, TRIUR3_34592, TRIUR3_34635, TRIUR3_34755, TRIUR3_34918, TRIUR3_34924, TRIUR3_34993, TRIUR3_35032, TRIUR3_35238, TRIUR3_35253, TRIUR3_35380, TRIUR3_35404, TRIUR3_35434
